Organism: Trifolium pratense
Source: MapMan bin assignment (PLAZA 5.0)

Genes assigned to this bin (1):
- TPR.G31289

MapMan bin: Vesicle trafficking > post-Golgi trafficking > vesicle tethering > TRAPP-III-complex-specific components > component TRAPPC8/TRS85
Identifier: 22.3.4.7.1
Parent bin: Vesicle trafficking > post-Golgi trafficking > vesicle tethering > TRAPP-III-complex-specific components
